Lipoic acid metabolism - Pedobacter riviphilus
KEGG pathway prk00785
Organism: Pedobacter riviphilus (Prokaryotes > Bacteria > Bacteroidota > Pedobacter)
The steps and any description are KEGG's general ones. This genome's genes are matched to them by orthology.
Class: Metabolism > Metabolism of cofactors and vitamins

## Pyruvate oxidation, pyruvate => acetyl-CoA (module M00307, complete in this genome)
Step 1: Pyruvate + Thiamin diphosphate => 2-(alpha-Hydroxyethyl)thiamine diphosphate. Pyruvate + Thiamin diphosphate <=> 2-(alpha-Hydroxyethyl)thiamine diphosphate + CO2 (R00014, EC 1.2.4.1). Catalysed by pyruvate dehydrogenase E1 component subunit alpha: pdhA (H9N25_18895); pyruvate dehydrogenase E1 component subunit beta: H9N25_18190.
Step 2: 2-(alpha-Hydroxyethyl)thiamine diphosphate + Enzyme N6-(lipoyl)lysine <=> [Dihydrolipoyllysine-residue acetyltransferase] S-acetyldihydrolipoyllysine + Thiamin diphosphate (R03270, EC 1.2.4.1). Catalysed by pyruvate dehydrogenase E1 component subunit alpha: pdhA; pyruvate dehydrogenase E1 component subunit beta: H9N25_18190.
Step 3: [Dihydrolipoyllysine-residue acetyltransferase] S-acetyldihydrolipoyllysine => Acetyl-CoA + Enzyme N6-(dihydrolipoyl)lysine. Acetyl-CoA + Enzyme N6-(dihydrolipoyl)lysine <=> CoA + [Dihydrolipoyllysine-residue acetyltransferase] S-acetyldihydrolipoyllysine (R02569, EC 2.3.1.12). Catalysed by pyruvate dehydrogenase E2 component (dihydrolipoyllysine-residue acetyltransferase): H9N25_18900.
* Alternative to steps 1-3: Pyruvate => Acetyl-CoA. Pyruvate + CoA + NAD+ <=> Acetyl-CoA + CO2 + NADH + H+ (R00209, EC 1.2.1.104). Catalysed by pyruvate dehydrogenase E1 component subunit alpha: pdhA; pyruvate dehydrogenase E1 component subunit beta: H9N25_18190; dihydrolipoyl dehydrogenase: lpdA (H9N25_05495), lpdA (H9N25_21075), lpdA (H9N25_23025); pyruvate dehydrogenase E2 component (dihydrolipoyllysine-residue acetyltransferase): H9N25_18900.
Step 4: Enzyme N6-(dihydrolipoyl)lysine <=> Enzyme N6-(lipoyl)lysine. Enzyme N6-(dihydrolipoyl)lysine + NAD+ <=> Enzyme N6-(lipoyl)lysine + NADH + H+ (R07618, EC 1.8.1.4). Catalysed by dihydrolipoyl dehydrogenase: lpdA.

## Lipoic acid biosynthesis, plants and bacteria, octanoyl-ACP => dihydrolipoyl-E2/H (module M00881, complete in this genome)
Step 1: Octanoyl-[acp] => [Lipoyl-carrier protein E2]-N6-octanoyl-L-lysine. Octanoyl-[acp] + Lipoyl-carrier protein E2 <=> [Lipoyl-carrier protein E2]-N6-octanoyl-L-lysine + Acyl-carrier protein (R12427, EC 2.3.1.181). Catalysed by lipoyl(octanoyl) transferase: lipB (H9N25_21545).
Step 2: [Lipoyl-carrier protein E2]-N6-octanoyl-L-lysine => Enzyme N6-(dihydrolipoyl)lysine. [Lipoyl-carrier protein E2]-N6-octanoyl-L-lysine + [Fe-S] cluster scaffold protein carrying a [4Fe-4S]2+ cluster + 2 S-Adenosyl-L-methionine + 2 Reduced [2Fe-2S] ferredoxin + 8 H+ <=> Enzyme N6-(dihydrolipoyl)lysine + [Fe-S] cluster scaffold protein + 2 Hydrogen sulfide + 4 Fe2+ + 2 L-Methionine + 2 5'-Deoxyadenosine + 2 Oxidized [2Fe-2S] ferredoxin (R12423, EC 2.8.1.8). Catalysed by lipoyl synthase: lipA (H9N25_23705).
Step 3: From the substrate of step 1: Octanoyl-[acp] => [Glycine cleavage system H]-N6-octanoyl-L-lysine. Octanoyl-[acp] + Glycine cleavage system H <=> [Glycine cleavage system H]-N6-octanoyl-L-lysine + Acyl-carrier protein (R12428, EC 2.3.1.181). Catalysed by lipoyl(octanoyl) transferase: lipB.
Step 4: [Glycine cleavage system H]-N6-octanoyl-L-lysine => Dihydrolipoylprotein. [Glycine cleavage system H]-N6-octanoyl-L-lysine + [Fe-S] cluster scaffold protein carrying a [4Fe-4S]2+ cluster + 2 S-Adenosyl-L-methionine + 2 Reduced [2Fe-2S] ferredoxin + 8 H+ <=> Dihydrolipoylprotein + [Fe-S] cluster scaffold protein + 2 Hydrogen sulfide + 4 Fe2+ + 2 L-Methionine + 2 5'-Deoxyadenosine + 2 Oxidized [2Fe-2S] ferredoxin (R12424, EC 2.8.1.8). Catalysed by lipoyl synthase: lipA.

## Glycine cleavage system (module M00621, complete in this genome)
Step 1: Glycine + Lipoylprotein <=> [Protein]-S8-aminomethyldihydrolipoyllysine + CO2 (R03425, EC 1.4.4.2). Catalysed by glycine cleavage system P protein (glycine dehydrogenase): gcvP (H9N25_23975).
Step 2: [Protein]-S8-aminomethyldihydrolipoyllysine + Tetrahydrofolate <=> Dihydrolipoylprotein + 5,10-Methylenetetrahydrofolate + Ammonia (R04125, EC 2.1.2.10). Catalysed by glycine cleavage system T protein (aminomethyltransferase): gcvT (H9N25_22860).
Step 3: Dihydrolipoylprotein <=> Lipoylprotein. Dihydrolipoylprotein + NAD+ <=> Lipoylprotein + NADH + H+ (R03815, EC 1.8.1.4). Catalysed by dihydrolipoyl dehydrogenase: lpdA.
Step 4: From the substrate of step 2: Glycine + Tetrahydrofolate => Ammonia + 5,10-Methylenetetrahydrofolate. Glycine + Tetrahydrofolate + NAD+ <=> 5,10-Methylenetetrahydrofolate + Ammonia + CO2 + NADH + H+ (R01221, EC 1.4.1.27). Catalysed by glycine cleavage system P protein (glycine dehydrogenase): gcvP; dihydrolipoyl dehydrogenase: lpdA; glycine cleavage system T protein (aminomethyltransferase): gcvT; glycine cleavage system H protein: gcvH (H9N25_18320).

## Further reactions
* 2-Oxoglutarate + Thiamin diphosphate => 3-Carboxy-1-hydroxypropyl-ThPP. 2-Oxoglutarate + Thiamin diphosphate <=> 3-Carboxy-1-hydroxypropyl-ThPP + CO2 (R00621, EC 1.2.4.2). Catalysed by 2-oxoglutarate dehydrogenase E1 component: H9N25_16985.
* 3-Carboxy-1-hydroxypropyl-ThPP + Enzyme N6-(lipoyl)lysine <=> [Dihydrolipoyllysine-residue succinyltransferase] S-succinyldihydrolipoyllysine + Thiamin diphosphate (R03316, EC 1.2.4.2). Catalysed by 2-oxoglutarate dehydrogenase E1 component: H9N25_16985.
* Links Thiamin diphosphate + 3-Methyl-2-oxobutanoic acid and 2-Methyl-1-hydroxypropyl-ThPP. 3-Methyl-2-oxobutanoic acid + Thiamin diphosphate <=> 2-Methyl-1-hydroxypropyl-ThPP + CO2 (R07599, EC 1.2.4.4). Catalysed by 2-oxoisovalerate dehydrogenase E1 component: H9N25_17805.
* Links 2-Methyl-1-hydroxypropyl-ThPP + Enzyme N6-(lipoyl)lysine and Thiamin diphosphate + [Dihydrolipoyllysine-residue (2-methylpropanoyl)transferase] S-(2-methylpropanoyl)dihydrolipoyllysine. 2-Methyl-1-hydroxypropyl-ThPP + Enzyme N6-(lipoyl)lysine <=> [Dihydrolipoyllysine-residue (2-methylpropanoyl)transferase] S-(2-methylpropanoyl)dihydrolipoyllysine + Thiamin diphosphate (R07600, EC 1.2.4.4). Catalysed by 2-oxoisovalerate dehydrogenase E1 component: H9N25_17805.
* Links Thiamin diphosphate + 4-Methyl-2-oxopentanoate and 3-Methyl-1-hydroxybutyl-ThPP. 4-Methyl-2-oxopentanoate + Thiamin diphosphate <=> 3-Methyl-1-hydroxybutyl-ThPP + CO2 (R07601, EC 1.2.4.4). Catalysed by 2-oxoisovalerate dehydrogenase E1 component: H9N25_17805.
* Links 3-Methyl-1-hydroxybutyl-ThPP + Enzyme N6-(lipoyl)lysine and Thiamin diphosphate + [Dihydrolipoyllysine-residue (2-methylpropanoyl)transferase] S-(3-methylbutanoyl)dihydrolipoyllysine. 3-Methyl-1-hydroxybutyl-ThPP + Enzyme N6-(lipoyl)lysine <=> [Dihydrolipoyllysine-residue (2-methylpropanoyl)transferase] S-(3-methylbutanoyl)dihydrolipoyllysine + Thiamin diphosphate (R07602, EC 1.2.4.4). Catalysed by 2-oxoisovalerate dehydrogenase E1 component: H9N25_17805.
* Links Thiamin diphosphate + (S)-3-Methyl-2-oxopentanoic acid and 2-Methyl-1-hydroxybutyl-ThPP. (S)-3-Methyl-2-oxopentanoic acid + Thiamin diphosphate <=> 2-Methyl-1-hydroxybutyl-ThPP + CO2 (R07603, EC 1.2.4.4). Catalysed by 2-oxoisovalerate dehydrogenase E1 component: H9N25_17805.
* Links 2-Methyl-1-hydroxybutyl-ThPP + Enzyme N6-(lipoyl)lysine and Thiamin diphosphate + [Dihydrolipoyllysine-residue (2-methylpropanoyl)transferase] S-(2-methylbutanoyl)dihydrolipoyllysine. 2-Methyl-1-hydroxybutyl-ThPP + Enzyme N6-(lipoyl)lysine <=> [Dihydrolipoyllysine-residue (2-methylpropanoyl)transferase] S-(2-methylbutanoyl)dihydrolipoyllysine + Thiamin diphosphate (R07604, EC 1.2.4.4). Catalysed by 2-oxoisovalerate dehydrogenase E1 component: H9N25_17805.
* [Dihydrolipoyllysine-residue succinyltransferase] S-glutaryldihydrolipoyllysine => Enzyme N6-(dihydrolipoyl)lysine + Glutaryl-CoA. Glutaryl-CoA + Enzyme N6-(dihydrolipoyl)lysine <=> CoA + [Dihydrolipoyllysine-residue succinyltransferase] S-glutaryldihydrolipoyllysine (R02571, EC 2.3.1.61). Catalysed by 2-oxoglutarate dehydrogenase E2 component (dihydrolipoamide succinyltransferase): H9N25_09680, odhB (H9N25_16980).
* [Dihydrolipoyllysine-residue succinyltransferase] S-succinyldihydrolipoyllysine => Succinyl-CoA + Enzyme N6-(dihydrolipoyl)lysine. Succinyl-CoA + Enzyme N6-(dihydrolipoyl)lysine <=> CoA + [Dihydrolipoyllysine-residue succinyltransferase] S-succinyldihydrolipoyllysine (R02570, EC 2.3.1.61). Catalysed by 2-oxoglutarate dehydrogenase E2 component (dihydrolipoamide succinyltransferase): H9N25_09680, odhB.

## Modules complete in this genome
* Glycine cleavage system (M00621)
* Pyruvate oxidation, pyruvate => acetyl-CoA (M00307)
* Lipoic acid biosynthesis, plants and bacteria, octanoyl-ACP => dihydrolipoyl-E2/H (M00881)
